EMBL GEMs Parabacteroides chartae DSM 24967: Membrane Lipid Metabolism
Organism: Parabacteroides chartae DSM 24967
17 reactions and 9 genes.
The model file names no subsystems; reactions are grouped by the subsystem or pathway that their identifiers have in BiGG, VMH, KEGG or MetaCyc, so a group may be only a fragment of its pathway.

- Acetyl-CoA + ATP + Bicarbonate -> ADP + H+ + Malonyl-CoA + Phosphate in the cytosol. Acetyl-CoA carboxylase (EC 6.4.1.2), encoded by B5X57_RS11105 [WP_068180504_1] and B5X57_RS06955 [WP_079683020_1].
- Acyl carrier protein + Malonyl-CoA <-> Coenzyme A + Malonyl-[acyl-carrier protein] in the cytosol. Malonyl-CoA-ACP transacylase (EC 2.3.1.86), encoded by fabD [WP_068186917_1].
- Acetyl-ACP + H+ + Malonyl-[acyl-carrier protein] -> Acyl carrier protein + Acetoacetyl-ACP + CO2 in the cytosol. Beta-ketoacyl-ACP synthase (EC 2.3.1.86), encoded by fabF [WP_079682214_1] or B5X57_RS05125 [WP_079682698_1] or B5X57_RS09540 [WP_079683473_1].
- Acyl carrier protein + Acetyl-CoA <-> Acetyl-ACP + Coenzyme A in the cytosol. Acetyl-CoA ACP transacylase (EC 2.3.1.86), encoded by fabF [WP_079682214_1] or B5X57_RS05125 [WP_079682698_1] or B5X57_RS09540 [WP_079683473_1] or (B5X57_RS02425 [WP_009860668_1] and B5X57_RS09540 [WP_079683473_1]).
- Acetyl-CoA + H+ + Malonyl-[acyl-carrier protein] -> Acetoacetyl-ACP + CO2 + Coenzyme A in the cytosol. Beta-ketoacyl-ACP synthase (2) (EC 2.3.1.180), encoded by fabF [WP_079682214_1] or B5X57_RS05125 [WP_079682698_1] or B5X57_RS09540 [WP_079683473_1].
- H+ + Malonyl-[acyl-carrier protein] -> Acetyl-ACP + CO2 in the cytosol. Malonyl-ACP decarboxylase (EC 4.1.1.87), encoded by fabF [WP_079682214_1] or B5X57_RS05125 [WP_079682698_1] or B5X57_RS09540 [WP_079683473_1].
- Butanoyl-CoA + Flavin adenine dinucleotide oxidized <-> Crotonoyl-CoA + Flavin adenine dinucleotide reduced in the cytosol. Acyl-CoA dehydrogenase (butanoyl-CoA) (EC 1.3.99.3), encoded by B5X57_RS14005 [WP_079684285_1].
- Flavin adenine dinucleotide oxidized + Hexanoyl-CoA (n-C6:0CoA) <-> Flavin adenine dinucleotide reduced + Trans-Hex-2-enoyl-CoA in the cytosol. Acyl-CoA dehydrogenase (hexanoyl-CoA) (EC 1.3.99.3), encoded by B5X57_RS14005 [WP_079684285_1].
- Flavin adenine dinucleotide oxidized + Octanoyl-CoA (n-C8:0CoA) <-> Flavin adenine dinucleotide reduced + Trans-Oct-2-enoyl-CoA in the cytosol. Acyl-CoA dehydrogenase (octanoyl-CoA) (EC 1.3.99.3), encoded by B5X57_RS14005 [WP_079684285_1].
- (S)-3-Hydroxyoctanoyl-CoA <-> H2O + Trans-Oct-2-enoyl-CoA in the cytosol. 3-hydroxyacyl-CoA dehydratase (3-hydroxyoctanoyl-CoA) (EC 4.2.1.74), no gene assigned.
- Decanoyl-CoA (n-C10:0CoA) + Flavin adenine dinucleotide oxidized <-> Trans-Dec-2-enoyl-CoA + Flavin adenine dinucleotide reduced in the cytosol. Acyl-CoA dehydrogenase (decanoyl-CoA) (EC 1.3.99.3), encoded by B5X57_RS14005 [WP_079684285_1].
- Flavin adenine dinucleotide oxidized + Tetradecanoyl-CoA (n-C14:0CoA) <-> Flavin adenine dinucleotide reduced + Trans-Tetradec-2-enoyl-CoA in the cytosol. Acyl-CoA dehydrogenase (tetradecanoyl-CoA) (EC 1.3.99.3), encoded by B5X57_RS14005 [WP_079684285_1].
- Tetradecenoyl-CoA (n-C14:1CoA) <-> Trans-Tetradec-2-enoyl-CoA in the cytosol. 3-cis-2-trans-enoyl-CoA isomerase (EC 5.3.3.8), no gene assigned.
- Flavin adenine dinucleotide oxidized + Palmitoyl-CoA (n-C16:0CoA) <-> Flavin adenine dinucleotide reduced + Trans-Hexadec-2-enoyl-CoA in the cytosol. Acyl-CoA dehydrogenase (hexadecanoyl-CoA) (EC 1.3.99.3), encoded by B5X57_RS14005 [WP_079684285_1].
- Flavin adenine dinucleotide oxidized + Stearoyl-CoA (n-C18:0CoA) <-> Flavin adenine dinucleotide reduced + Trans-Octadec-2-enoyl-CoA in the cytosol. Acyl-CoA dehydrogenase (octadecanoyl-CoA), encoded by B5X57_RS14005 [WP_079684285_1].
- H2O + 0.02 CDPdiacylglycerol (E coli) -> CMP + 2 H+ + 0.02 Phosphatidate (E.coli) in the cytosol. CDP-Diacylglycerol pyrophostatase (Ecoli), no gene assigned.
- CTP + H+ + 0.02 Phosphatidate (E.coli) <-> Diphosphate + 0.02 CDPdiacylglycerol (E coli) in the cytosol. CDP-Diacylglycerol synthetase (Ecoli), encoded by B5X57_RS05270 [WP_079682737_1].